Organism: Solanum lycopersicum
Source: MapMan bin assignment (MapMan store resource 539)

Genes assigned to this bin (2):
- LOC101252761 (protein SABRE-like)
- Solyc04g076540

MapMan bin: Cell division > cytokinesis > preprophase microtubule organization > microtubule orientation-stabilizing factor
Identifier: 13.4.1.5
Parent bin: Cell division > cytokinesis > preprophase microtubule organization
